Organism: Acer truncatum
Source: MapMan bin assignment (PLAZA 5.0)

Genes assigned to this bin (1):
- Atru.chr2.3508

MapMan bin: Protein biosynthesis > organelle machinery > mitochondrial ribosome > large ribosomal subunit proteome > component mtRPL30
Identifier: 17.7.1.1.27
Parent bin: Protein biosynthesis > organelle machinery > mitochondrial ribosome > large ribosomal subunit proteome
